Organism: Mediterraneibacter faecis. Proteins placed by automatic annotation (unreviewed entries).

Member: acyl phosphate:glycerol-3-phosphate acyltransferase (EC 2.3.1.275). Genes: plsY (GMD21_01580, A0A844KAC4)
  an acyl phosphate + sn-glycerol 3-phosphate = a 1-acyl-sn-glycero-3-phosphate + phosphate [RHEA:34075]
Member: phosphate acyltransferase (EC 2.3.1.274). Genes: plsX (GMD21_05225, A0A844KC44)
  a fatty acyl-[ACP] + phosphate = an acyl phosphate + holo-[ACP] [RHEA:42292]

Pathway: phospholipid metabolism (lipid metabolism) in Mediterraneibacter faecis.
